Organism: Citrus clementina
Source: MapMan bin assignment (PLAZA 5.0)

Genes assigned to this bin (1):
- LOC18048424 (probable low-specificity L-threonine aldolase 1)

MapMan bin: Amino acid metabolism > degradation > threonine > threonine aldolase
Identifier: 4.2.5.1
Parent bin: Amino acid metabolism > degradation > threonine
